Organism: Lactococcus termiticola. Proteins placed by automatic annotation (unreviewed entries).

Sub-pathway: FMN from riboflavin (ATP route)
Step 1 of 1: riboflavin kinase (EC 2.7.1.26); FAD synthase (EC 2.7.7.2). Genes: ribF (NtB2_01241, A0A2R5HGG0)
  riboflavin + ATP = FMN + ADP + H(+) [RHEA:14357]
  FMN + ATP + H(+) = FAD + diphosphate [RHEA:17237]

Pathway: FMN biosynthesis (cofactor biosynthesis) in Lactococcus termiticola.
